# RNA processing > messenger ribonucleoparticle (mRNP) export > TREX/THO mRNP trafficking complex > THO subcomplex > component THOC5

Organism: Oryza sativa ssp. japonica
Source: MapMan bin assignment (PLAZA 5.0)

Genes assigned to this bin (1):
- LOC4330841 (THO complex subunit 5A)

Identifier: 16.10.1.1.4
Parent bin: RNA processing > messenger ribonucleoparticle (mRNP) export > TREX/THO mRNP trafficking complex > THO subcomplex
